superpathway of phylloquinol biosynthesis

Organism: Capsella grandiflora
Source: CgrandifloraCyc enzyme list, placed on PMN pathways by enzyme name (computationally predicted pathway/genome database)

Reactions in order:
[geranylgeranyl diphosphate biosynthesis]
1. (2E,6E)-farnesyl diphosphate + 3-methylbut-3-en-1-yl diphosphate => geranylgeranyl diphosphate + diphosphate (EC 2.5.1.29; FARNESYLTRANSTRANSFERASE-RXN)
   enzyme: geranylgeranyl diphosphate synthase, encoded by Cagra.0824s0072, Cagra.1511s0003, Cagra.1383s0032, Cagra.5224s0004, Cagra.0316s0050, Cagra.0316s0051, Cagra.4909s0007, Cagra.16070s0004
[phytyl diphosphate biosynthesis]
2. geranylgeranyl diphosphate + NADPH + H+ => dihydrogeranylgeranyl diphosphate + NADP+ (EC 1.3.1; RXN-7658)
   enzyme: geranylgeranyl diphosphate reductase, encoded by Cagra.0402s0078
3. dihydrogeranylgeranyl diphosphate + NADPH + H+ => tetrahydrogeranylgeranyl diphosphate + NADP+ (EC 1.3.1; RXN-7659)
   enzyme: dihydrogeranylgeranyl diphosphate reductase, encoded by Cagra.0402s0078
4. tetrahydrogeranylgeranyl diphosphate + NADPH + H+ => phytyl diphosphate + NADP+ (EC 1.3.1; RXN-7660)
   enzyme: tetrahydrogeranylgeranyl diphosphate reductase, encoded by Cagra.0402s0078
[2-carboxy-1,4-naphthoquinol biosynthesis]
5. chorismate => isochorismate (EC 5.4.4.2; ISOCHORSYN-RXN)
   enzyme: isochorismate synthase, encoded by Cagra.0402s0056, Cagra.2920s0009
6. H+ + isochorismate + 2-oxoglutarate => (1R,2S,5S,6S)-2-succinyl-5-enolpyruvyl-6-hydroxycyclohex-3-ene-1-carboxylate + CO2 (EC 2.2.1.9; 2.5.1.64-RXN)
   enzyme: 2-succinyl-5-enolpyruvyl-6-hydroxy-3-cyclohexene-1-carboxylate synthase, encoded by Cagra.1157s0013
7. (1R,2S,5S,6S)-2-succinyl-5-enolpyruvyl-6-hydroxycyclohex-3-ene-1-carboxylate => (1R,6R)-6-hydroxy-2-succinylcyclohexa-2,4-diene-1-carboxylate + pyruvate (EC 4.2.99.20; RXN-9310)
   enzyme: (1R,6R)-2-succinyl-6-hydroxy-2,4-cyclohexadiene-1-carboxylate synthase, encoded by Cagra.1157s0013
8. (1R,6R)-6-hydroxy-2-succinylcyclohexa-2,4-diene-1-carboxylate => 2-succinylbenzoate + H2O (EC 4.2.1.113; O-SUCCINYLBENZOATE-COA-SYN-RXN)
   enzyme: o-succinylbenzoate synthase, encoded by Cagra.1157s0013
9. 2-succinylbenzoate + coenzyme A + ATP => 4-(2'-carboxyphenyl)-4-oxobutyryl-CoA + AMP + diphosphate (EC 6.2.1.26; O-SUCCINYLBENZOATE-COA-LIG-RXN)
   no enzyme is linked to this step in the database
10. H+ + 4-(2'-carboxyphenyl)-4-oxobutyryl-CoA => 1,4-dihydroxy-2-naphthoyl-CoA + H2O (EC 4.1.3.36; NAPHTHOATE-SYN-RXN)
   enzyme: 1,4-dihydroxy-2-naphthoyl-CoA synthase, encoded by Cagra.12428s0015
11. 1,4-dihydroxy-2-naphthoyl-CoA + H2O => H+ + 1,4-dihydroxy-2-naphthoate + coenzyme A (EC 3.1.2.28; RXN-9311)
   enzyme: 1,4-dihydroxy-2-naphthoyl-CoA hydrolase, encoded by Cagra.2257s0001, Cagra.1157s0013
[phylloquinol biosynthesis]
12. 1,4-dihydroxy-2-naphthoate + an oxidized electron carrier => 2-carboxy-1,4-naphthoquinone + a reduced two electron carrier (RXN-17066)
   no enzyme is linked to this step in the database
13. 2-carboxy-1,4-naphthoquinone + phytyl diphosphate + H+ => demethylphylloquinone + diphosphate + CO2 (EC 2.5.1.130; RXN-7568)
   enzyme: 1,4-dihydroxy-2-naphthoate phytyltransferase, encoded by Cagra.12428s0011
14. demethylphylloquinone + NADPH + H+ => demethylphylloquinol + NADP+ (EC 1.6.5.12; RXN-17007)
   enzyme: demethylphylloquinone dehydrogenase, encoded by Cagra.1365s0089
15. S-adenosyl-L-methionine + demethylphylloquinol => phylloquinol + S-adenosyl-L-homocysteine + H+ (EC 2.1.1.329; RXN-7569)
   enzyme: demethylphylloquinol methyltransferase, encoded by Cagra.0605s0072

Genes (17): Cagra.0824s0072, Cagra.1511s0003, Cagra.1383s0032, Cagra.5224s0004, Cagra.0316s0050, Cagra.0316s0051, Cagra.4909s0007, Cagra.16070s0004, Cagra.0402s0078, Cagra.0402s0056, Cagra.2920s0009, Cagra.1157s0013, Cagra.12428s0015, Cagra.2257s0001, Cagra.12428s0011, Cagra.1365s0089, Cagra.0605s0072

Identifier: PWY-5863
Synonyms: superpathway of phylloquinone biosynthesis
Pathway class: Phylloquinol Biosynthesis
Sub-pathways: geranylgeranyl diphosphate biosynthesis; phytyl diphosphate biosynthesis; 2-carboxy-1,4-naphthoquinol biosynthesis; phylloquinol biosynthesis
Linked pathways: (2E,6E)-farnesyl diphosphate -> trans, trans-farnesyl diphosphate biosynthesis; chorismate -> chorismate biosynthesis I

Summary (from the reference record of this pathway):
General Background: Phylloquinone (vitamin K1, 2-methyl-3-phytyl-1,4-naphthoquinone) acts as the electron transfer cofactor A1 of photosystem I (PS I) in higher plants and cyanobacteria. In non-photosynthetic microbes the very similar compound a menaquinone plays an essential role in several anaerobic electron transport systems [PMID 8626063]. The chemical structure of menaquinone (vitamin K2) exhibits a partly unsaturated side chain consisting most often 7 prenyl units, whereas phylloquinone consists of a mostly saturated phytyl side chain of 4 units [PMID 15686525]. The biosynthesis of phylloquinone was studied in detail in the cyanobacterium Synechocystis sp. PCC 6803 and the genes encoding enzymes of this pathway were identified by comparison with genes encoding enzymes of the menaquinone biosynthetic pathway in Escherichia coli (see menaquinol-8 biosynthesis) [PMID 8626063]. With the isolation and functional confirmation of the homolog genes in Synechocystis encoding for MONOMER-13822, MONOMER-13896 [PMID 10722690], demethylphylloquinol methyltransferase [PMID 11772039], MONOMER-13897 and O-succinylbenzoate synthase, most of the enzymatic steps of the phylloquinone bisoynthesis have been determined and proven to be highly identical with those in the menaquinone biosynthesis. The biosynthesis of certain components of the multienzyme complex PS I (such as phylloquinone) in cyanobacteria and plants have been found to follow analogous routes, including corresponding enzymatic activities, reflecting the phylogenetic origin of PS I in photosynthetic microbes. About this Pathway: The enzymatic steps involved in the biosynthesis of phylloquinone in cyanobacteria and plants are almost identical to the biosynthetic route leading to the microbial complement menaquinone. The discernible step between phylloquinone and menaquinone biosynthesis is the prenylation of 1,4-dihydroxy-2-naphthoate (DHNA). The DHNA phytyltransferase catalyzes the attachment of a C-20 phytyl side chain leading to demethylphylloquinone [PMID 15686525], whereas microbial DHNA prenyltransferases attache a multiprenyl side chain, forming demethylmenaquinones. The length of the side chain varies among different species. It has been found that phylloquinone is not absolutely required for efficient electron transfer in PS I [PMID 10722690]. At least in Synechocystis sp. PCC 6803, benzoquinones such as plastoquinone-9, which usually act as secondary electron acceptors in PS II [PMID 11470786, 15681848], can efficiently replace phylloquinone in the A1-site of PS I as a one-electron cofactor. However, as shown in both Arabidopsis and Synechocystis sp. PCC 6803 mutants, the deficiency of phylloquinone causes distortions in the thylakoid structure of chloroplasts, decreases the content of PS I, and affects the functionality of PS II [PMID 15686525].
